Lipid IV(A) biosynthesis in Adhaeribacter soli

Class: Glycolipid biosynthesis. Proteins placed by automatic annotation (unreviewed entries).

Sub-pathway: lipid IV(A) from (3R)-3-hydroxytetradecanoyl-[acyl-carrier-protein] and UDP-N-acetyl-alpha-D-glucosamine
Step 2 of 6: UDP-3-O-acyl-N-acetylglucosamine deacetylase (EC 3.5.1.108); 3-hydroxyacyl-[acyl-carrier-protein] dehydratase (EC 4.2.1.59). Genes: fabZ (F0P94_16565, A0A5N1IKV5)
  a UDP-3-O-[(3R)-3-hydroxyacyl]-N-acetyl-alpha-D-glucosamine + H2O = a UDP-3-O-[(3R)-3-hydroxyacyl]-alpha-D-glucosamine + acetate [RHEA:67816]
  a (3R)-hydroxyacyl-[ACP] = a (2E)-enoyl-[ACP] + H2O [RHEA:13097]
Step 6 of 6: tetraacyldisaccharide 4'-kinase (EC 2.7.1.130). Genes: lpxK (F0P94_03260, A0A5N1J5X1)
  a lipid A disaccharide + ATP = a lipid IVA + ADP + H(+) [RHEA:67840]
